L-tyrosine biosynthesis II

Organism: Arabidopsis lyrata
Source: AlyrataCyc enzyme list, placed on PMN pathways by enzyme name (computationally predicted pathway/genome database)

Identifier: PWY-3461
Synonyms: pretyrosine pathway
Pathway class: L-tyrosine Biosynthesis
Part of: superpathway of L-phenylalanine and L-tyrosine biosynthesis
Linked pathways: chorismate -> chorismate biosynthesis I
Evidence in the reference record: computational

Summary (from the reference record of this pathway):
The three aromatic amino acids, tryptophan, tyrosine, and phenylalanine, derived from the common precursor chorismate, are not only constituents of proteins but also precursors of many secondary metabolites found in plants. There are two possible routes to synthesize tyrosine from the intermediate prephenate: via arogenate by the activity of prephenate aminotransferase or via p-hydroxyphenylpyruvate by the activity of prephenate dehydrogenase. The p-hydroxyphenylpyruvate route has been confirmed in many microorganisms including E.coli and yeast. However, compiling evidence suggests that many plants employ the arogenate route. The alternative p-hydroxyphenylpyruvate route cannot be completely ruled out for plants based on the facts: 1) early studies detected prephenate dehydrogenase activity in mung bean shoots[PMID 4379953], 2) the Arabidopsis arogenate dehydrogenase TyrAAT2 presents a weak prephenate dehydrogenase activity[PMID 12354106], even though the high Km for prephenate and low specific activity of prephenate dehydrogenase reaction indicates the reaction is unlikely physiologically significant. The two alternative routes have been reported co-exist in many other microorganisms. Arogenate is the branch-point and the immediate precursor for the synthesis of both tyrosine and phenylalanine. Arogenate dehydrogenase is the key enzyme channeling arogenate towards tyrosine synthesis. Its activity is strongly feedback inhibited by tyrosine. The Arabidopsis arogenate dehydrogenase is strictly NADP-dependent, whereas the maize enzyme is strictly NAD-dependent[PMID 12354106].

Reaction steps:
1. chorismate => prephenate (EC 5.4.99.5; CHORISMATEMUT-RXN)
   enzyme: chorismate mutase, encoded by AL6G21440, AL2G28480, AL5G19120
2. prephenate + L-glutamate <=> L-arogenate + 2-oxoglutarate (EC 2.6.1.79; PREPHENATE-TRANSAMINE-RXN)
   no enzyme is linked to this step in the database
3. L-arogenate + NADP+ => L-tyrosine + CO2 + NADPH (EC 1.3.1.78; RXN-5682)
   enzyme: arogenate dehydrogenase, encoded by AL1G27820, AL7G43850

Genes (5): AL6G21440, AL2G28480, AL5G19120, AL1G27820, AL7G43850
